A KEGG organism pathway
Organism: Erythrobacter mangrovi (Prokaryotes > Bacteria > Alphaproteobacteria > Erythrobacter)
Genes are placed on KEGG's reference pathway by orthology. The organism may not use every step.
Only part of this genome's gene assignments is listed here.

Reaction sequence 1
(1) Acetyl-CoA + Oxaloacetate <=> Citrate. Citrate + CoA <=> Acetyl-CoA + H2O + Oxaloacetate (R00351, EC 2.3.3.1). Catalysed by citrate synthase: HQR01_04655, HQR01_04660, HQR01_09885.
(2) Citrate <=> cis-Aconitate. Citrate <=> cis-Aconitate + H2O (R01325, EC 4.2.1.3). Catalysed by aconitate hydratase A / 2-methylisocitrate dehydratase: acnA (HQR01_03795).
(3) cis-Aconitate <=> Isocitrate. Isocitrate <=> cis-Aconitate + H2O (R01900, EC 4.2.1.3). Catalysed by aconitate hydratase A / 2-methylisocitrate dehydratase: acnA.
(4) Isocitrate => Glyoxylate. Isocitrate <=> Succinate + Glyoxylate (R00479, EC 4.1.3.1). Catalysed by isocitrate/methylisocitrate lyase: HQR01_08685.
(5) Acetyl-CoA + Glyoxylate <=> (S)-Malate. (S)-Malate + CoA <=> Acetyl-CoA + H2O + Glyoxylate (R00472, EC 2.3.3.9). Catalysed by malate synthase: HQR01_02555.
(6) (S)-Malate <=> Oxaloacetate. (S)-Malate + NAD+ <=> Oxaloacetate + NADH + H+ (R00342, EC 1.1.1.37). Catalysed by malate dehydrogenase: mdh (HQR01_11340).

Reaction sequence 2
(1) Propanoyl-CoA => (S)-Methylmalonyl-CoA. ATP + Propanoyl-CoA + HCO3- <=> ADP + Orthophosphate + (S)-Methylmalonyl-CoA (R01859, EC 6.4.1.3). Catalysed by propionyl-CoA carboxylase alpha subunit: HQR01_08330.
(2) (S)-Methylmalonyl-CoA => (R)-Methylmalonyl-CoA. (R)-Methylmalonyl-CoA <=> (S)-Methylmalonyl-CoA (R02765, EC 5.1.99.1). Catalysed by methylmalonyl-CoA/ethylmalonyl-CoA epimerase: mce (HQR01_08300).
(3) (R)-Methylmalonyl-CoA <=> Succinyl-CoA (R00833, EC 5.4.99.2). Catalysed by methylmalonyl-CoA mutase: scpA (HQR01_08315).

Further reactions
Acetyl-CoA => Acetoacetyl-CoA. 2 Acetyl-CoA <=> CoA + Acetoacetyl-CoA (R00238, EC 2.3.1.9). Catalysed by acetyl-CoA C-acetyltransferase: HQR01_01715, HQR01_04840, HQR01_04895, HQR01_10030, HQR01_12980, HQR01_13730, HQR01_14325.
Acetoacetyl-CoA => (R)-3-Hydroxybutanoyl-CoA. (R)-3-Hydroxybutanoyl-CoA + NADP+ <=> Acetoacetyl-CoA + NADPH + H+ (R01977, EC 1.1.1.36). Catalysed by acetoacetyl-CoA reductase: phbB (HQR01_05000).
(2S)-Ethylmalonyl-CoA <=> (2R)-Ethylmalonyl-CoA (R09979, EC 5.1.99.1). Catalysed by methylmalonyl-CoA/ethylmalonyl-CoA epimerase: mce.
(2S)-Methylsuccinyl-CoA => 2-Methylfumaryl-CoA. (2S)-Methylsuccinyl-CoA + Electron-transferring flavoprotein <=> 2-Methylfumaryl-CoA + Reduced electron-transferring flavoprotein (R09293, EC 1.3.8.12). Catalysed by (2S)-methylsuccinyl-CoA dehydrogenase: HQR01_02800.
2-Phosphoglycolate => Glycolate. 2-Phosphoglycolate + H2O <=> Glycolate + Orthophosphate (R01334, EC 3.1.3.18). Catalysed by phosphoglycolate phosphatase: HQR01_01850, HQR01_02450.
Glycine => L-Serine. 5,10-Methylenetetrahydrofolate + Glycine + H2O <=> Tetrahydrofolate + L-Serine (R00945, EC 2.1.2.1). Catalysed by glycine hydroxymethyltransferase: HQR01_09050.
Hydroxypyruvate => D-Glycerate. D-Glycerate + NAD+ <=> Hydroxypyruvate + NADH + H+ (R01388, EC 1.1.1.26). Catalysed by glyoxylate reductase: HQR01_10050.
D-Glycerate => 3-Phospho-D-glycerate. ATP + D-Glycerate <=> ADP + 3-Phospho-D-glycerate (R01514, EC 2.7.1.31). Catalysed by D-glycerate 3-kinase: HQR01_04495.
Glycine => Ammonia. Glycine + Tetrahydrofolate + NAD+ <=> 5,10-Methylenetetrahydrofolate + Ammonia + CO2 + NADH + H+ (R01221, EC 1.4.1.27). Catalysed by glycine cleavage system P protein (glycine dehydrogenase) subunit 1: gcvPA (HQR01_12685); glycine cleavage system P protein (glycine dehydrogenase) subunit 2: gcvPB (HQR01_12680); dihydrolipoyl dehydrogenase: lpdA (HQR01_09545), lpdA (HQR01_11360); glycine cleavage system T protein (aminomethyltransferase): gcvT (HQR01_12695); glycine cleavage system H protein: gcvH (HQR01_12690).
Glycolate <=> Glyoxylate. Glycolate + NAD+ <=> Glyoxylate + NADH + H+ (R00717, EC 1.1.1.26). Catalysed by glyoxylate reductase: HQR01_10050.
L-Glutamate => L-Glutamine. ATP + L-Glutamate + Ammonia <=> ADP + Orthophosphate + L-Glutamine (R00253, EC 6.3.1.2). Catalysed by glutamine synthetase: glnA (HQR01_01535), HQR01_08175, HQR01_08190.
Acetate => Acetyl-CoA. ATP + Acetate + CoA <=> AMP + Diphosphate + Acetyl-CoA (R00235, EC 6.2.1.1). Catalysed by acetyl-CoA synthetase: acs (HQR01_08155).
4-Hydroxy-2-oxoglutarate <=> Pyruvate + Glyoxylate (R00470, EC 4.1.3.42). Catalysed by 2-dehydro-3-deoxyphosphogluconate aldolase / (4S)-4-hydroxy-2-oxoglutarate aldolase: eda (HQR01_12100).
N-Formylderivatives => Formate. N-Formyl-L-glutamate + H2O <=> Formate + L-Glutamate (R00525, EC 3.5.1.68). Catalysed by N-formylglutamate deformylase: hutG (HQR01_13070).
N-Formylderivatives => Formate. 10-Formyltetrahydrofolate + H2O <=> Formate + Tetrahydrofolate (R00944, EC 3.5.1.10). Catalysed by formyltetrahydrofolate deformylase: purU (HQR01_13310).
N-Formylderivatives => Formate. L-Formylkynurenine + H2O <=> Formate + L-Kynurenine (R01959, EC 3.5.1.9). Catalysed by arylformamidase: HQR01_01155; arylformamidase: kynB (HQR01_06585).

The pathway described above: Glyoxylate and dicarboxylate metabolism - Erythrobacter mangrovi
KEGG pathway emv00630
Class: Metabolism > Carbohydrate metabolism

Modules complete in this genome
Glyoxylate cycle (M00012)
Glycine cleavage system (M00621)
